Pathway: Fatty acid degradation - Dreissena polymorpha (zebra mussel)
KEGG pathway dpol00071
Organism: Dreissena polymorpha (zebra mussel) (Eukaryotes > Animals > other Protostomes > Mollusks)
Derived from the reference map by orthology, which does not show that the pathway is active here.
Class: Metabolism > Lipid metabolism

[beta-Oxidation (module M00087, complete in this genome)]
(1) Palmitoyl-CoA => trans-Hexadec-2-enoyl-CoA. Palmitoyl-CoA + FAD <=> trans-Hexadec-2-enoyl-CoA + FADH2 (R01279, EC 1.3.3.6, 1.3.8.7, 1.3.8.8, 1.3.8.9). Catalysed by acyl-CoA oxidase: 127882046, 127848339, 127855383; acyl-CoA dehydrogenase: 127845010; long-chain-acyl-CoA dehydrogenase: 127860186; very long chain acyl-CoA dehydrogenase: 127834180.
(2) trans-Hexadec-2-enoyl-CoA <=> (S)-3-Hydroxyhexadecanoyl-CoA. (S)-3-Hydroxyhexadecanoyl-CoA <=> trans-Hexadec-2-enoyl-CoA + H2O (R04738, EC 4.2.1.17). Catalysed by enoyl-CoA hydratase: 127863744, 127864102; enoyl-CoA hydratase / 3-hydroxyacyl-CoA dehydrogenase / 3,2-trans-enoyl-CoA isomerase: 127839426; enoyl-CoA hydratase / long-chain 3-hydroxyacyl-CoA dehydrogenase: 127861852, 127862733.
(3) (S)-3-Hydroxyhexadecanoyl-CoA <=> 3-Oxopalmitoyl-CoA. (S)-3-Hydroxyhexadecanoyl-CoA + NAD+ <=> 3-Oxopalmitoyl-CoA + NADH + H+ (R04737, EC 1.1.1.211, 1.1.1.35). Catalysed by 3-hydroxyacyl-CoA dehydrogenase: 127868785; enoyl-CoA hydratase / 3-hydroxyacyl-CoA dehydrogenase / 3,2-trans-enoyl-CoA isomerase: 127839426; enoyl-CoA hydratase / long-chain 3-hydroxyacyl-CoA dehydrogenase: 127861852, 127862733.
(4) 3-Oxopalmitoyl-CoA <=> Tetradecanoyl-CoA + Acetyl-CoA. Tetradecanoyl-CoA + Acetyl-CoA <=> CoA + 3-Oxopalmitoyl-CoA (R03991, EC 2.3.1.16). Catalysed by acetyl-CoA acyltransferase 2: 127838748; acetyl-CoA acyltransferase: 127861856, 127862734; acetyl-CoA acyltransferase 1: 127855352, 127856119.
(5) Tetradecanoyl-CoA => trans-Tetradec-2-enoyl-CoA. Tetradecanoyl-CoA + FAD <=> trans-Tetradec-2-enoyl-CoA + FADH2 (R03990, EC 1.3.3.6, 1.3.8.7, 1.3.8.8, 1.3.8.9). Catalysed by acyl-CoA oxidase: 127882046, 127848339, 127855383; acyl-CoA dehydrogenase: 127845010; long-chain-acyl-CoA dehydrogenase: 127860186; very long chain acyl-CoA dehydrogenase: 127834180.
(6) trans-Tetradec-2-enoyl-CoA <=> (S)-3-Hydroxytetradecanoyl-CoA. (S)-3-Hydroxytetradecanoyl-CoA <=> trans-Tetradec-2-enoyl-CoA + H2O (R04740, EC 4.2.1.17). Catalysed by enoyl-CoA hydratase: 127863744, 127864102; enoyl-CoA hydratase / 3-hydroxyacyl-CoA dehydrogenase / 3,2-trans-enoyl-CoA isomerase: 127839426; enoyl-CoA hydratase / long-chain 3-hydroxyacyl-CoA dehydrogenase: 127861852, 127862733.
(7) (S)-3-Hydroxytetradecanoyl-CoA <=> 3-Oxotetradecanoyl-CoA. (S)-3-Hydroxytetradecanoyl-CoA + NAD+ <=> 3-Oxotetradecanoyl-CoA + NADH (R04739, EC 1.1.1.211, 1.1.1.35). Catalysed by 3-hydroxyacyl-CoA dehydrogenase: 127868785; enoyl-CoA hydratase / 3-hydroxyacyl-CoA dehydrogenase / 3,2-trans-enoyl-CoA isomerase: 127839426; enoyl-CoA hydratase / long-chain 3-hydroxyacyl-CoA dehydrogenase: 127861852, 127862733.
(8) 3-Oxotetradecanoyl-CoA <=> Lauroyl-CoA + Acetyl-CoA. Lauroyl-CoA + Acetyl-CoA <=> CoA + 3-Oxotetradecanoyl-CoA (R03858, EC 2.3.1.16). Catalysed by acetyl-CoA acyltransferase 2: 127838748; acetyl-CoA acyltransferase: 127861856, 127862734; acetyl-CoA acyltransferase 1: 127855352, 127856119.
(9) Lauroyl-CoA => 2-trans-Dodecenoyl-CoA. Lauroyl-CoA + FAD <=> 2-trans-Dodecenoyl-CoA + FADH2 (R03857, EC 1.3.3.6, 1.3.8.7, 1.3.8.8). Catalysed by acyl-CoA oxidase: 127882046, 127848339, 127855383; acyl-CoA dehydrogenase: 127845010; long-chain-acyl-CoA dehydrogenase: 127860186.
(10) 2-trans-Dodecenoyl-CoA <=> (S)-3-Hydroxydodecanoyl-CoA. (S)-3-Hydroxydodecanoyl-CoA <=> 2-trans-Dodecenoyl-CoA + H2O (R04170, EC 4.2.1.17). Catalysed by enoyl-CoA hydratase: 127863744, 127864102; enoyl-CoA hydratase / 3-hydroxyacyl-CoA dehydrogenase / 3,2-trans-enoyl-CoA isomerase: 127839426; enoyl-CoA hydratase / long-chain 3-hydroxyacyl-CoA dehydrogenase: 127861852, 127862733.
(11) (S)-3-Hydroxydodecanoyl-CoA <=> 3-Oxododecanoyl-CoA. (S)-3-Hydroxydodecanoyl-CoA + NAD+ <=> 3-Oxododecanoyl-CoA + NADH + H+ (R04741, EC 1.1.1.211, 1.1.1.35). Catalysed by 3-hydroxyacyl-CoA dehydrogenase: 127868785; enoyl-CoA hydratase / 3-hydroxyacyl-CoA dehydrogenase / 3,2-trans-enoyl-CoA isomerase: 127839426; enoyl-CoA hydratase / long-chain 3-hydroxyacyl-CoA dehydrogenase: 127861852, 127862733.
(12) 3-Oxododecanoyl-CoA <=> Decanoyl-CoA + Acetyl-CoA. Decanoyl-CoA + Acetyl-CoA <=> CoA + 3-Oxododecanoyl-CoA (R04742, EC 2.3.1.16). Catalysed by acetyl-CoA acyltransferase 2: 127838748; acetyl-CoA acyltransferase: 127861856, 127862734; acetyl-CoA acyltransferase 1: 127855352, 127856119.
(13) Decanoyl-CoA => trans-Dec-2-enoyl-CoA. Decanoyl-CoA + FAD <=> trans-Dec-2-enoyl-CoA + FADH2 (R04754, EC 1.3.3.6, 1.3.8.7, 1.3.8.8). Catalysed by acyl-CoA oxidase: 127882046, 127848339, 127855383; acyl-CoA dehydrogenase: 127845010; long-chain-acyl-CoA dehydrogenase: 127860186.
(14) trans-Dec-2-enoyl-CoA <=> (S)-Hydroxydecanoyl-CoA. (S)-Hydroxydecanoyl-CoA <=> trans-Dec-2-enoyl-CoA + H2O (R04744, EC 4.2.1.17). Catalysed by enoyl-CoA hydratase: 127863744, 127864102; enoyl-CoA hydratase / 3-hydroxyacyl-CoA dehydrogenase / 3,2-trans-enoyl-CoA isomerase: 127839426; enoyl-CoA hydratase / long-chain 3-hydroxyacyl-CoA dehydrogenase: 127861852, 127862733.
(15) (S)-Hydroxydecanoyl-CoA <=> 3-Oxodecanoyl-CoA. (S)-Hydroxydecanoyl-CoA + NAD+ <=> 3-Oxodecanoyl-CoA + NADH + H+ (R04743, EC 1.1.1.211, 1.1.1.35). Catalysed by 3-hydroxyacyl-CoA dehydrogenase: 127868785; enoyl-CoA hydratase / 3-hydroxyacyl-CoA dehydrogenase / 3,2-trans-enoyl-CoA isomerase: 127839426; enoyl-CoA hydratase / long-chain 3-hydroxyacyl-CoA dehydrogenase: 127861852, 127862733.
(16) 3-Oxodecanoyl-CoA <=> Octanoyl-CoA + Acetyl-CoA. Octanoyl-CoA + Acetyl-CoA <=> CoA + 3-Oxodecanoyl-CoA (R03778, EC 2.3.1.16). Catalysed by acetyl-CoA acyltransferase 2: 127838748; acetyl-CoA acyltransferase: 127861856, 127862734; acetyl-CoA acyltransferase 1: 127855352, 127856119.
(17) Octanoyl-CoA => trans-Oct-2-enoyl-CoA. Octanoyl-CoA + FAD <=> trans-Oct-2-enoyl-CoA + FADH2 (R03777, EC 1.3.3.6, 1.3.8.7, 1.3.8.8). Catalysed by acyl-CoA oxidase: 127882046, 127848339, 127855383; acyl-CoA dehydrogenase: 127845010; long-chain-acyl-CoA dehydrogenase: 127860186.
(18) trans-Oct-2-enoyl-CoA <=> (S)-3-Hydroxyoctanoyl-CoA. (S)-3-Hydroxyoctanoyl-CoA <=> trans-Oct-2-enoyl-CoA + H2O (R04746, EC 4.2.1.17). Catalysed by enoyl-CoA hydratase: 127863744, 127864102; enoyl-CoA hydratase / 3-hydroxyacyl-CoA dehydrogenase / 3,2-trans-enoyl-CoA isomerase: 127839426; enoyl-CoA hydratase / long-chain 3-hydroxyacyl-CoA dehydrogenase: 127861852, 127862733.
(19) (S)-3-Hydroxyoctanoyl-CoA <=> 3-Oxooctanoyl-CoA. (S)-3-Hydroxyoctanoyl-CoA + NAD+ <=> 3-Oxooctanoyl-CoA + NADH + H+ (R04745, EC 1.1.1.211, 1.1.1.35). Catalysed by 3-hydroxyacyl-CoA dehydrogenase: 127868785; enoyl-CoA hydratase / 3-hydroxyacyl-CoA dehydrogenase / 3,2-trans-enoyl-CoA isomerase: 127839426; enoyl-CoA hydratase / long-chain 3-hydroxyacyl-CoA dehydrogenase: 127861852, 127862733.
(20) 3-Oxooctanoyl-CoA <=> Hexanoyl-CoA + Acetyl-CoA. Hexanoyl-CoA + Acetyl-CoA <=> CoA + 3-Oxooctanoyl-CoA (R04747, EC 2.3.1.16). Catalysed by acetyl-CoA acyltransferase 2: 127838748; acetyl-CoA acyltransferase: 127861856, 127862734; acetyl-CoA acyltransferase 1: 127855352, 127856119.
(21) Hexanoyl-CoA => trans-Hex-2-enoyl-CoA. Hexanoyl-CoA + FAD <=> trans-Hex-2-enoyl-CoA + FADH2 (R04751, EC 1.3.3.6, 1.3.8.1, 1.3.8.5, 1.3.8.7, 1.3.8.8). Catalysed by acyl-CoA oxidase: 127882046, 127848339, 127855383; butyryl-CoA dehydrogenase: 127868345; acyl-CoA dehydrogenase: 127845010; long-chain-acyl-CoA dehydrogenase: 127860186; short-chain 2-methylacyl-CoA dehydrogenase: 127842325.
(22) trans-Hex-2-enoyl-CoA <=> (S)-Hydroxyhexanoyl-CoA. (S)-Hydroxyhexanoyl-CoA <=> trans-Hex-2-enoyl-CoA + H2O (R04749, EC 4.2.1.17). Catalysed by enoyl-CoA hydratase: 127863744, 127864102; enoyl-CoA hydratase / 3-hydroxyacyl-CoA dehydrogenase / 3,2-trans-enoyl-CoA isomerase: 127839426; enoyl-CoA hydratase / long-chain 3-hydroxyacyl-CoA dehydrogenase: 127861852, 127862733.
(23) (S)-Hydroxyhexanoyl-CoA <=> 3-Oxohexanoyl-CoA. (S)-Hydroxyhexanoyl-CoA + NAD+ <=> 3-Oxohexanoyl-CoA + NADH + H+ (R04748, EC 1.1.1.211, 1.1.1.35). Catalysed by 3-hydroxyacyl-CoA dehydrogenase: 127868785; enoyl-CoA hydratase / 3-hydroxyacyl-CoA dehydrogenase / 3,2-trans-enoyl-CoA isomerase: 127839426; enoyl-CoA hydratase / long-chain 3-hydroxyacyl-CoA dehydrogenase: 127861852, 127862733.
(24) 3-Oxohexanoyl-CoA <=> Butanoyl-CoA + Acetyl-CoA. Acetyl-CoA + Butanoyl-CoA <=> CoA + 3-Oxohexanoyl-CoA (R01177, EC 2.3.1.16, 2.3.1.9). Catalysed by acetyl-CoA C-acetyltransferase: 127850710, 127853282, 127853283; acetyl-CoA acyltransferase 2: 127838748; acetyl-CoA acyltransferase: 127861856, 127862734; acetyl-CoA acyltransferase 1: 127855352, 127856119.
(25) Butanoyl-CoA => Crotonoyl-CoA. Butanoyl-CoA + FAD <=> FADH2 + Crotonoyl-CoA (R01175, EC 1.3.3.6, 1.3.8.1, 1.3.8.7). Catalysed by acyl-CoA oxidase: 127882046, 127848339, 127855383; butyryl-CoA dehydrogenase: 127868345; acyl-CoA dehydrogenase: 127845010; short-chain 2-methylacyl-CoA dehydrogenase: 127842325.
(26) Crotonoyl-CoA <=> (S)-3-Hydroxybutanoyl-CoA. (S)-3-Hydroxybutanoyl-CoA <=> Crotonoyl-CoA + H2O (R03026, EC 4.2.1.17). Catalysed by enoyl-CoA hydratase: 127863744, 127864102; enoyl-CoA hydratase / 3-hydroxyacyl-CoA dehydrogenase / 3,2-trans-enoyl-CoA isomerase: 127839426; enoyl-CoA hydratase / long-chain 3-hydroxyacyl-CoA dehydrogenase: 127861852, 127862733.
(27) (S)-3-Hydroxybutanoyl-CoA <=> Acetoacetyl-CoA. (S)-3-Hydroxybutanoyl-CoA + NAD+ <=> Acetoacetyl-CoA + NADH + H+ (R01975, EC 1.1.1.35). Catalysed by 3-hydroxyacyl-CoA dehydrogenase: 127868785; enoyl-CoA hydratase / 3-hydroxyacyl-CoA dehydrogenase / 3,2-trans-enoyl-CoA isomerase: 127839426.
(28) Acetoacetyl-CoA <=> Acetyl-CoA. 2 Acetyl-CoA <=> CoA + Acetoacetyl-CoA (R00238, EC 2.3.1.16, 2.3.1.9). Catalysed by acetyl-CoA C-acetyltransferase: 127850710, 127853282, 127853283; acetyl-CoA acyltransferase 2: 127838748; acetyl-CoA acyltransferase: 127861856, 127862734; acetyl-CoA acyltransferase 1: 127855352, 127856119.

[Further reactions]
* Hexadecanoic acid <=> Palmitoyl-CoA. ATP + Hexadecanoic acid + CoA <=> AMP + Palmitoyl-CoA + Diphosphate (R01280, EC 6.2.1.3). Catalysed by long-chain-fatty-acid---CoA ligase: 127868004, 127851026, 127833395; long-chain-fatty-acid---CoA ligase: 127876666.
* L-Palmitoylcarnitine => Palmitoyl-CoA. Palmitoyl-CoA + L-Carnitine <=> CoA + L-Palmitoylcarnitine (R01923, EC 2.3.1.21). Catalysed by carnitine O-palmitoyltransferase 1, liver isoform: 127868182, 127868183, 127853366, 127853840, 127875035; carnitine O-palmitoyltransferase 2: 127882463.
* Glutaryl-CoA => Crotonoyl-CoA. Glutaryl-CoA + FAD <=> FADH2 + Crotonoyl-CoA + CO2 (R02487, EC 1.3.8.6). Catalysed by glutaryl-CoA dehydrogenase: 127843824.
* cis,cis-3,6-Dodecadienoyl-CoA <=> trans,cis-Lauro-2,6-dienoyl-CoA (R04756, EC 5.3.3.8). Catalysed by enoyl-CoA hydratase / 3-hydroxyacyl-CoA dehydrogenase / 3,2-trans-enoyl-CoA isomerase: 127839426; Delta3-Delta2-enoyl-CoA isomerase: 127866018; Delta3-Delta2-enoyl-CoA isomerase: 127844507, 127845679, 127872622.
* Primary alcohol <=> Aldehyde. Primary alcohol + NAD+ <=> Aldehyde + NADH + H+ (R00623, EC 1.1.1.1). Catalysed by S-(hydroxymethyl)glutathione dehydrogenase / alcohol dehydrogenase: 127868073.
* Aldehyde <=> Fatty acid. Aldehyde + NAD+ + H2O <=> Fatty acid + NADH + H+ (R00631, EC 1.2.1.3). Catalysed by aldehyde dehydrogenase (NAD+): 127845412, 127853030, 127853031, 127833728, 127877051; aldehyde dehydrogenase family 9 member A1: 127877684; aldehyde dehydrogenase family 7 member A1: 127880145.
* Fatty acid => omega-Hydroxy fatty acid. Fatty acid + Oxygen + [Reduced NADPH---hemoprotein reductase] <=> omega-Hydroxy fatty acid + [Oxidized NADPH---hemoprotein reductase] + H2O (R01348, EC 1.14.14.80). Catalysed by long-chain fatty acid omega-monooxygenase: 127863018, 127869253, 127869521, 127871155, 127872355, 127874918, 127858380; long-chain fatty acid omega-monooxygenase: 127850593.

[Modules complete in this genome]
* beta-Oxidation, acyl-CoA synthesis (M00086)
* beta-Oxidation (M00087)
